Lipid metabolism > fatty acid metabolism > fatty acid desaturation > electron supply > cytochrome electron shuttle hemoprotein (Cyt-b5)
Beta vulgaris subsp. vulgaris, MapMan bin assignment (MapMan store resource 534)

Identifier: 5.1.7.1.2
Parent bin: Lipid metabolism > fatty acid metabolism > fatty acid desaturation > electron supply

Genes assigned to this bin (4):
bv7_167560_ymgq, bv6_136260_wrxd, bv3_051170_zqfa, bv1_002520_txed
